Guanine degradation in Sakesphorus luctuosus

Class: Purine metabolism. Proteins placed by automatic annotation (unreviewed entries).

Sub-pathway: xanthine from guanine
Step 1 of 1: guanine deaminase (EC 3.5.4.3). Genes: Gda (SAKLUC_R08833, A0A7K8YFY1)
  guanine + H2O + H(+) = xanthine + NH4(+) [RHEA:14665]
